Methane metabolism in Bacteroides zoogleoformans
Subsystem of 28119.4 (emmamglass/ProbioticsAndWomensHealth), a genome-scale metabolic model of Bacteroides zoogleoformans. It holds 6 reactions and 8 genes.
The model file names no subsystems; reactions are grouped by the subsystem or pathway that their identifiers have in BiGG, VMH, KEGG or MetaCyc, so a group may be only a fragment of its pathway.
Gene identifiers with a prefix, such as srd:SD10_06820, appear to be sequence matches in KEGG and can belong to other species.

reaction | equation | compartment | EC | gene rule | PMID
S-FORMYLGLUTATHIONE-HYDROLASE-RXN | S-Formylglutathione + H2O ⇌ GSH + Formate + H+ | cytosol | 3.1.2.12 | srd:SD10_06820 or pgi:PG_0425 | -
Formate dehydrogenase (NADP+) | NADP + Formate → NADPH + CO2 | cytosol | 1.17.1.10, 1.2.1.43 | dol:Dole_2825 | -
carbon-monoxide,water:ferredoxin oxidoreductase | CO2 + 3 H+ + Reducedferredoxin ⇌ CO + H2O + Oxidizedferredoxin | cytosol | 1.2.7.4 | mett:CIT01_07410 | -
Phosphofructokinase | ATP + D-fructose-6-phosphate ⇌ D-fructose-1,6-bisphosphate + ADP + H+ | cytosol | 2.7.1.11 | bzg:C4H11_07965 or bzg:C4H11_05445 | -
Fructose-Bisphosphate Aldolase, Putative | Glycerone-phosphate + Glyceraldehyde3-phosphate ⇌ D-fructose-1,6-bisphosphate | cytosol | 4.1.2.13 | bzg:C4H11_04585 | -
5,10-methylenetetrahydromethanopterin:glycine hydroxymethyltransferase | H4MPT + L-Serine ⇌ 5,10-Methylenetetrahydromethanopterin + H2O + Glycine | cytosol | 2.1.2.-, 2.1.2.1 | bzg:C4H11_00700 | -